S-adenosyl-L-methionine biosynthesis in Parachlamydia acanthamoebae UV-7

Class: Amino-acid biosynthesis. Proteins placed by automatic annotation (unreviewed entries).

Sub-pathway: S-adenosyl-L-methionine from L-methionine
Step 1 of 1: methionine adenosyltransferase (EC 2.5.1.6). Genes: metK (PUV_02200, F8KVN4)
  L-methionine + ATP + H2O = S-adenosyl-L-methionine + phosphate + diphosphate [RHEA:21080]
